Organism: Mus musculus (translated from human by orthology)

Regulation collected from pathway and interaction resources:
Ar (Androgen receptor) regulates transcription of [this gene product] [HTRIdb; PMID 20610535]
Binding partners, no direction known: Klf17 [HuRI, IntAct; PMID 25416956, 32296183]; Sp4 [HuRI, IntAct; PMID 25416956, 32296183]; Tacc3 [HuRI, IntAct; PMID 25416956, 32296183]; Tle5 [HuRI, InnateDB; PMID 25416956]; Trim2 [HuRI, IntAct; PMID 25416956, 32296183]; Zfp398 [HuRI, IntAct; PMID 25416956, 32296183]

Target: Cib3
Identifier: A0A5F8MPX9